A KEGG organism pathway
Organism: Nocardioides anomalus (Prokaryotes > Bacteria > Actinomycetota > Nocardioides)
Derived from the reference map by orthology, which does not show that the pathway is active here.
Only part of this genome's gene assignments is listed here.

Reactions
* 5-Aminopentanoate <=> 5-Oxopentanoate. 5-Aminopentanoate + 2-Oxoglutarate <=> 5-Oxopentanoate + L-Glutamate (R02274, EC 2.6.1.48). Catalysed by 4-aminobutyrate aminotransferase / (S)-3-amino-2-methylpropionate transaminase / 5-aminovalerate transaminase: gabT (G5V58_06065).
* 5-Oxopentanoate <=> Glutarate. 5-Oxopentanoate + NAD+ + H2O <=> Glutarate + NADH + H+ (R02401, EC 1.2.1.20). Catalysed by succinate-semialdehyde dehydrogenase / glutarate-semialdehyde dehydrogenase: G5V58_02715, G5V58_03865, G5V58_18690, G5V58_22315, G5V58_25050.
* Crotonoyl-CoA => (S)-3-Hydroxybutanoyl-CoA. (S)-3-Hydroxybutanoyl-CoA <=> Crotonoyl-CoA + H2O (R03026, EC 4.2.1.17). Catalysed by enoyl-CoA hydratase: G5V58_14230, G5V58_15160.
* Acetoacetyl-CoA => Acetyl-CoA. 2 Acetyl-CoA <=> CoA + Acetoacetyl-CoA (R00238, EC 2.3.1.16, 2.3.1.9). Catalysed by acetyl-CoA C-acetyltransferase: G5V58_04555, G5V58_09175, G5V58_09840, G5V58_09910, G5V58_09980, G5V58_14335, G5V58_19080, G5V58_22090.
* Enzyme N6-(dihydrolipoyl)lysine => Enzyme N6-(lipoyl)lysine. Enzyme N6-(dihydrolipoyl)lysine + NAD+ <=> Enzyme N6-(lipoyl)lysine + NADH + H+ (R07618, EC 1.8.1.4). Catalysed by dihydrolipoyl dehydrogenase: lpdA (G5V58_13290), lpdA (G5V58_16115).
* L-Lysine <=> (3S)-3,6-Diaminohexanoate (R00461, EC 5.4.3.2). Catalysed by lysine 2,3-aminomutase: G5V58_11075.
* (3S)-3,6-Diaminohexanoate <=> (3S,5S)-3,5-Diaminohexanoate (R03275, EC 5.4.3.3). Catalysed by beta-lysine 5,6-aminomutase alpha subunit: G5V58_11085; beta-lysine 5,6-aminomutase beta subunit: G5V58_11090.
* (3S,5S)-3,5-Diaminohexanoate <=> (S)-5-Amino-3-oxohexanoic acid. (3S,5S)-3,5-Diaminohexanoate + H2O + NAD+ <=> (S)-5-Amino-3-oxohexanoic acid + Ammonia + NADH + H+ (R03349, EC 1.4.1.11). Catalysed by L-erythro-3,5-diaminohexanoate dehydrogenase: G5V58_11080.
* (S)-5-Amino-3-oxohexanoic acid => Acetoacetate + L-3-Aminobutyryl-CoA. (S)-5-Amino-3-oxohexanoic acid + Acetyl-CoA <=> L-3-Aminobutyryl-CoA + Acetoacetate (R10564, EC 2.3.1.247). Catalysed by 3-keto-5-aminohexanoate cleavage enzyme: G5V58_19600.
* L-3-Aminobutyryl-CoA => Crotonoyl-CoA. L-3-Aminobutyryl-CoA <=> Crotonoyl-CoA + Ammonia (R03030, EC 4.3.1.14). Catalysed by 3-aminobutyryl-CoA ammonia-lyase: G5V58_11095.
* D-Lysine <=> (2R,5S)-2,5-Diaminohexanoate (R02852, EC 5.4.3.3). Catalysed by beta-lysine 5,6-aminomutase alpha subunit: G5V58_11085; beta-lysine 5,6-aminomutase beta subunit: G5V58_11090.
* 4-Trimethylammoniobutanal => 4-Trimethylammoniobutanoate. 4-Trimethylammoniobutanal + NAD+ + H2O <=> 4-Trimethylammoniobutanoate + NADH + H+ (R03283, EC 1.2.1.3). Catalysed by aldehyde dehydrogenase (NAD+): G5V58_02705, G5V58_09245, G5V58_16190.

The pathway described above: Lysine degradation - Nocardioides anomalus
KEGG pathway nano00310
Class: Metabolism > Amino acid metabolism
